# RNA processing > RNA 3'-end processing > mRNA polyadenylation > Cleavage and Polyadenylation Specificity Factor (CPSF) complex > ubiquitin ligase component PQT3/MPE1

Organism: Lonicera japonica
Source: MapMan bin assignment (PLAZA 5.0)

Genes assigned to this bin (2):
- Lj2A222G48
- Lj8A268G24

Identifier: 16.3.1.2.8
Parent bin: RNA processing > RNA 3'-end processing > mRNA polyadenylation > Cleavage and Polyadenylation Specificity Factor (CPSF) complex
